Organism: Homo sapiens
Evidence: text mining, prediction, high-throughput screens or automatic expansion of pathway diagrams; not curated as such by hand

Text-mined or predicted regulation:
- EGF (Pro-epidermal growth factor) acts on [this gene product] [BEL-Large-Corpus; PMID 17081983]
- E2F4 (Transcription factor E2F4) regulates transcription of [this gene product] [HTRIdb, PAZAR, DoRothEA confidence D; PMID 17531812]
- FOXA1 (Hepatocyte nuclear factor 3-alpha) regulates transcription of [this gene product] [ENCODE-distal, PAZAR, DoRothEA confidence D; PMID 21572391]
- Transcription factors without a cited paper, each regulates transcription of [this gene product]: BACH1, ERG, ETV1, FOXK2, FOXP1, GABPA, GFI1B, HMGN3, MAFG, MEIS2, NCOA3, NEUROD1, NFE2, NFKB2, PBX2, PROX1, RELB, SOX6, TBP, TERF1, TFAP2A, ZNF766 [ReMap, DoRothEA confidence D]; CEBPA, E2F1, EGR1, ESR1, ETS1, FOS, GATA2, GATA3, MITF, RUNX1, SOX2, SPI1, TFAP2C [PAZAR, DoRothEA confidence D]; CTCF [PAZAR, ReMap, DoRothEA confidence B]; FOXA2, HNF4G, SP1 [ENCODE-distal]; HNF4A [ENCODE-distal, PAZAR, DoRothEA confidence D]; MAFB, NFKB1 [JASPAR, ReMap, DoRothEA confidence C]; NCOA2 [ARACNe-GTEx, ReMap, DoRothEA confidence C]; STAT1 [ARACNe-GTEx, PAZAR, DoRothEA confidence D]; ZBTB7A [ENCODE-proximal]; ZNF384 [HOCOMOCO, ReMap, DoRothEA confidence C]
- Phosphorylation at Thr492 by APP [REACH, Sparser; PMID 28826672]
- Phosphorylation at Ser496 by EGF [BEL-Large-Corpus; PMID 17081983]
- Phosphorylation at Ser497 by EGF [BEL-Large-Corpus; PMID 17081983]

Target: SRPK2
Identifier: P78362
Protein name: SRSF protein kinase 2